A KEGG organism pathway
Organism: Streptomyces fungicidicus (Prokaryotes > Bacteria > Actinomycetota > Streptomyces)
The steps and any description are KEGG's general ones. This genome's genes are matched to them by orthology.
Only part of this genome's gene assignments is listed here.

[Genes]
  CNQ36_20925: 50S ribosomal protein L10 [K02864]
  rplK (CNQ36_20910): large subunit ribosomal protein L11 [K02867]
  CNQ36_21265: 50S ribosomal protein L13 [K02871]
  CNQ36_21105: 50S ribosomal protein L16 [K02878]
  CNQ36_06675: 50S ribosomal protein L20 [K02887]
  rplU (CNQ36_11805): large subunit ribosomal protein L21 [K02888]
  CNQ36_14280: 50S ribosomal protein L25/general stress protein Ctc [K02897]
  rpmB (CNQ36_28040): large subunit ribosomal protein L28 [K02902]
  rpmD (CNQ36_21165): large subunit ribosomal protein L30 [K02907]
  CNQ36_04530: type B 50S ribosomal protein L31 [K02909]
  CNQ36_28075: 50S ribosomal protein L32 [K02911]
  rpmG (CNQ36_01675): large subunit ribosomal protein L33 [K02913]
  rpmG (CNQ36_20865): large subunit ribosomal protein L33 [K02913]
  rpmI (CNQ36_06680): large subunit ribosomal protein L35 [K02916]
  CNQ36_21195: 50S ribosomal protein L36 [K02919]
  CNQ36_08815: 30S ribosomal protein S1 [K02945]
  CNQ36_21200: 30S ribosomal protein S13 [K02952]
  CNQ36_28165: 30S ribosomal protein S16 [K02959]
  CNQ36_21115: 30S ribosomal protein S17 [K02961]
  rpsR (CNQ36_17335): small subunit ribosomal protein S18 [K02963]
  rpsB (CNQ36_28250): small subunit ribosomal protein S2 [K02967]
  CNQ36_06040: 30S ribosomal protein S4 [K02986]
  CNQ36_20960: 30S ribosomal protein S7 [K02992]
  CNQ36_21270: 30S ribosomal protein S9 [K02996]

This pathway is Ribosome - Streptomyces fungicidicus.
KEGG pathway sfug03010
Class: Genetic Information Processing > Translation
